Pantothenate/CoA biosynthesis in Thermospira aquatica F1F22

Genome GCF_023525255.1 (Spirochaetota); 6 of 13 orthologous groups present.

- PanB, Ketopantoate hydroxymethyltransferase (COG0413; EC 2.1.2.11): KDW03_RS02500 (WP_271435823.1, 264 aa)
- PanD, Aspartate 1-decarboxylase (COG0853; EC 4.1.1.11): KDW03_RS07605 (WP_271434482.1, 120 aa)
- PanC, Pantothenate synthetase (pantoate--beta-alanine ligase, AMP-forming) (COG0414; EC 6.3.2.1): KDW03_RS07165 (WP_271434408.1, 284 aa)
- CoaBC, Phosphopantothenoylcysteine synthetase (COG0452; EC 4.1.1.36;EC 6.3.2.5): KDW03_RS11990 (WP_271435309.1, 389 aa)
- CoaD, Phosphopantetheine adenylyltransferase (COG0669; EC 2.7.7.3): KDW03_RS01205 (WP_271435582.1, 159 aa)
- CoaE, Dephospho-CoA kinase (COG0237; EC 2.7.1.24): KDW03_RS03030 (WP_271435925.1, 197 aa)
Not found in this genome: PanE (COG1893), GadA (COG0076), aPPS (COG1701), CoaA (COG1072), PanK (COG5146), PoK (COG1829), CAB4 (COG1019)
